Selenocompound metabolism - Eurytemora carolleeae
KEGG pathway eaf00450
Organism: Eurytemora carolleeae (Eukaryotes > Animals > other Arthropods > Crustaceans)
Derived from the reference map by orthology, which does not show that the pathway is active here.
Class: Metabolism > Metabolism of other amino acids

Reactions
- L-Selenocysteine => L-Alanine + Hydrogen selenide. L-Selenocysteine + Reduced acceptor <=> Hydrogen selenide + L-Alanine + Acceptor (R03599, EC 4.4.1.16). Catalysed by selenocysteine lyase: 111706446.
- Hydrogen selenide => Selenophosphoric acid. ATP + Hydrogen selenide + H2O <=> AMP + Selenophosphoric acid + Orthophosphate (R03595, EC 2.7.9.3). Catalysed by selenide, water dikinase: 111700446, Sps1 (111707654), 111712588.
- O-Phosphoseryl-tRNA(Sec) + Selenophosphoric acid => L-Selenocysteinyl-tRNA(Sec). O-Phosphoseryl-tRNA(Sec) + Selenophosphoric acid + H2O <=> L-Selenocysteinyl-tRNA(Sec) + 2 Orthophosphate (R08224, EC 2.9.1.2). Catalysed by O-phospho-L-seryl-tRNASec:L-selenocysteinyl-tRNA synthase: 111711942.
- Selenate => Adenylyl selenate. ATP + Selenate <=> Diphosphate + Adenylyl selenate (R04929, EC 2.7.7.4). Catalysed by 3'-phosphoadenosine 5'-phosphosulfate synthase: 111695848, 111711590.
- Se-Methyl-L-selenocysteine => Methaneselenol. Se-Methyl-L-selenocysteine + H2O <=> Pyruvate + Ammonia + Methaneselenol (R09366, EC 4.4.1.1, 4.4.1.13). Catalysed by kynurenine---oxoglutarate transaminase / cysteine-S-conjugate beta-lyase / glutamine---phenylpyruvate transaminase: Kyat (111702308); cystathionine gamma-lyase: Cth (111698881).
- Se-Methyl-L-selenocysteine => Methylselenopyruvate. Se-Methyl-L-selenocysteine + 4-Methylthio-2-oxobutanoic acid <=> Methylselenopyruvate + L-Methionine (R09373, EC 2.6.1.-). Catalysed by kynurenine---oxoglutarate transaminase / cysteine-S-conjugate beta-lyase / glutamine---phenylpyruvate transaminase: Kyat.
- L-Selenocystathionine => Selenohomocysteine. L-Selenocystathionine + H2O <=> Selenohomocysteine + Ammonia + Pyruvate (R04941, EC 4.4.1.13). Catalysed by kynurenine---oxoglutarate transaminase / cysteine-S-conjugate beta-lyase / glutamine---phenylpyruvate transaminase: Kyat.
- Selenohomocysteine => L-Selenomethionine. Selenohomocysteine + 5-Methyltetrahydropteroyltri-L-glutamate <=> L-Selenomethionine + Tetrahydropteroyltri-L-glutamate (R09365, EC 2.1.1.13). Catalysed by 5-methyltetrahydrofolate--homocysteine methyltransferase: 111700666.
- L-Selenomethionine => Methaneselenol. L-Selenomethionine + H2O <=> Methaneselenol + Ammonia + 2-Oxobutanoate (R04770, EC 4.4.1.1). Catalysed by cystathionine gamma-lyase: Cth.
- L-Selenomethionine => Selenomethionyl-tRNA(Met). ATP + L-Selenomethionine + tRNA(Met) <=> AMP + Diphosphate + Selenomethionyl-tRNA(Met) (R04773, EC 6.1.1.10). Catalysed by methionyl-tRNA synthetase: MetRS (111697356), MetRS-m (111718144).
- Selenite => Hydrogen selenide. Hydrogen selenide + 3 NADP+ + 3 H2O <=> Selenite + 3 NADPH + 5 H+ (R03596, EC 1.8.1.9). Catalysed by thioredoxin reductase (NADPH): Trxr1 (111695317).
- L-Seryl-tRNA(Sec) => O-Phosphoseryl-tRNA(Sec). L-Seryl-tRNA(Sec) + ATP <=> O-Phosphoseryl-tRNA(Sec) + ADP (R08223, EC 2.7.1.164). Catalysed by O-phosphoseryl-tRNA(Sec) kinase: Pstk (111701265).
- Methylselenic acid => Methaneselenol. 2 NADPH + 2 H+ + Methylselenic acid <=> 2 NADP+ + 2 H2O + Methaneselenol (R09372, EC 1.8.1.9). Catalysed by thioredoxin reductase (NADPH): Trxr1.
